L-threonine biosynthesis in Aeromonas sobria

Class: Amino-acid biosynthesis. Proteins placed by automatic annotation (unreviewed entries).

Sub-pathway: L-threonine from L-aspartate
Step 1 of 5: aspartate kinase (EC 2.7.2.4). Genes: CJP16_19300 (A0A1S2CLJ6), CJP16_09210 (A0A2N3J109)
  L-aspartate + ATP = 4-phospho-L-aspartate + ADP [RHEA:23776]
Step 1 of 5: aspartate kinase (EC 2.7.2.4); homoserine dehydrogenase (EC 1.1.1.3). Genes: CJP16_14815 (A0A2N3ITX4), CJP16_02825 (A0A2N3IZG0)
  L-aspartate + ATP = 4-phospho-L-aspartate + ADP [RHEA:23776]
  L-homoserine + NAD(+) = L-aspartate 4-semialdehyde + NADH + H(+) [RHEA:15757]
  L-homoserine + NADP(+) = L-aspartate 4-semialdehyde + NADPH + H(+) [RHEA:15761]
Step 2 of 5: aspartate-semialdehyde dehydrogenase (EC 1.2.1.11). Genes: asd (CJP16_13060, A0A2N3IVZ9), asd (CJP16_10350, A0A2N3IZ89)
  L-aspartate 4-semialdehyde + phosphate + NADP(+) = 4-phospho-L-aspartate + NADPH + H(+) [RHEA:24284]
Step 4 of 5: homoserine kinase (EC 2.7.1.39). Genes: thrB (CJP16_14810, A0A2N3IU17)
  L-homoserine + ATP = O-phospho-L-homoserine + ADP + H(+) [RHEA:13985]
Step 5 of 5: threonine synthase (EC 4.2.3.1). Genes: CJP16_14805 (A0A2N3IU02)
  O-phospho-L-homoserine + H2O = L-threonine + phosphate [RHEA:10840]
